# Protein modification > phosphorylation > TKL protein kinase superfamily > LRR-VIII protein kinase families

Organism: Digitaria exilis
Source: MapMan bin assignment (PLAZA 5.0)

Protein modification > phosphorylation > TKL protein kinase superfamily > LRR-VIII protein kinase families > protein kinase (LRR-VIII-1) (11):
Dexi3A01G0005720, Dexi3A01G0020620, Dexi3A01G0025680, Dexi3B01G0005750, Dexi3B01G0021160, Dexi5A01G0030570, Dexi5A01G0030690, Dexi8A01G0005850, Dexi8B01G0005020, Dexi9A01G0036870, Dexi9B01G0035670

Protein modification > phosphorylation > TKL protein kinase superfamily > LRR-VIII protein kinase families > protein kinase (LRR-VIII-2) (2):
- Dexi7B01G0019590
- Dexi7A01G0018800

Identifier: 18.4.1.8
Parent bin: Protein modification > phosphorylation > TKL protein kinase superfamily
Child terms with annotated genes: Protein modification > phosphorylation > TKL protein kinase superfamily > LRR-VIII protein kinase families > protein kinase (LRR-VIII-1) (11); Protein modification > phosphorylation > TKL protein kinase superfamily > LRR-VIII protein kinase families > protein kinase (LRR-VIII-2) (2)
